MapMan bin: Protein homeostasis > ubiquitin-proteasome system > 26S proteasome > 19S regulatory particle
Species: Zoysia japonica ssp. nagirizaki
Database: MapMan bin assignment (PLAZA 5.0)
Identifier: 19.2.5.2
Parent bin: Protein homeostasis > ubiquitin-proteasome system > 26S proteasome
Child terms with annotated genes: Protein homeostasis > ubiquitin-proteasome system > 26S proteasome > 19S regulatory particle > ATPase components (12); Protein homeostasis > ubiquitin-proteasome system > 26S proteasome > 19S regulatory particle > non-ATPase components (23)

Protein homeostasis > ubiquitin-proteasome system > 26S proteasome > 19S regulatory particle > ATPase components (12):
- Zjn_sc00018.1.g04240.1.sm.mkhc
- Zjn_sc00086.1.g00220.1.sm.mkhc
- Zjn_sc00066.1.g01590.1.sm.mkhc
- Zjn_sc00003.1.g03000.1.sm.mkhc
- Zjn_sc00004.1.g02470.1.sm.mkhc
- Zjn_sc00008.1.g05660.1.sm.mkhc
- Zjn_sc00049.1.g01670.1.sm.mkhc
- Zjn_sc00045.1.g01300.1.sm.mkhc
- Zjn_sc00007.1.g01750.1.sm.mkhc
- Zjn_sc00086.1.g01680.1.sm.mkhc
- Zjn_sc00004.1.g01470.1.sm.mkhc
- Zjn_sc00045.1.g01000.1.sm.mkhc

Protein homeostasis > ubiquitin-proteasome system > 26S proteasome > 19S regulatory particle > non-ATPase components (23):
Zjn_sc00001.1.g07830.1.am.mkhc, Zjn_sc00002.1.g08610.1.sm.mkhc, Zjn_sc00003.1.g06640.1.am.mkhc, Zjn_sc00004.1.g08910.1.sm.mkhc, Zjn_sc00004.1.g09660.1.am.mkhc, Zjn_sc00004.1.g12550.1.sm.mkhc, Zjn_sc00005.1.g04750.1.sm.mkhc, Zjn_sc00006.1.g00360.1.sm.mkhc, Zjn_sc00012.1.g04300.1.sm.mk, Zjn_sc00013.1.g10150.1.sm.mkhc, Zjn_sc00015.1.g07530.1.sm.mkhc, Zjn_sc00023.1.g02650.1.am.mkhc, Zjn_sc00026.1.g02800.1.am.mkhc, Zjn_sc00037.1.g02380.1.sm.mkhc, Zjn_sc00050.1.g00330.1.sm.mkhc, Zjn_sc00056.1.g00740.1.sm.mkhc, Zjn_sc00064.1.g00660.1.am.mkhc, Zjn_sc00078.1.g02820.1.sm.mkhc, Zjn_sc00089.1.g01040.1.am.mkhc, Zjn_sc00112.1.g00990.1.sm.mkhc, Zjn_sc00142.1.g00590.1.sm.mkhc, Zjn_sc00183.1.g00150.1.sm.mk, Zjn_sc00305.1.g00020.1.sm.mkhc
